Phosphatidylglycerol biosynthesis in Thioalkalivibrio versutus

Class: Phospholipid metabolism. Proteins placed by automatic annotation (unreviewed entries).

Sub-pathway: phosphatidylglycerol from CDP-diacylglycerol
Step 2 of 2: phosphatidylglycerophosphatase (EC 3.1.3.27). Genes: TVD_04275 (A0A0G3G2N6)
  a 1,2-diacyl-sn-glycero-3-phospho-(1'-sn-glycero-3'-phosphate) + H2O = a 1,2-diacyl-sn-glycero-3-phospho-(1'-sn-glycerol) + phosphate [RHEA:33751]
